# RNA processing > RNA modification > N6-threonylcarbamoylation > mitochondrial tRNA threonylcarbamoyl transferase

Organism: Ceratophyllum demersum
Source: MapMan bin assignment (PLAZA 5.0)

Genes assigned to this bin (1):
- CDE11G1124

Identifier: 16.5.2.3
Parent bin: RNA processing > RNA modification > N6-threonylcarbamoylation
